Biotin biosynthesis in Shewanella polaris

Class: Cofactor biosynthesis. Proteins placed by automatic annotation (unreviewed entries).

Sub-pathway: 7,8-diaminononanoate from 8-amino-7-oxononanoate (SAM route)
Step 1 of 1: adenosylmethionine--8-amino-7-oxononanoate transaminase (EC 2.6.1.62). Genes: bioA (FH971_12190, A0A4Y5YFV0)
  (8S)-8-amino-7-oxononanoate + S-adenosyl-L-methionine = S-adenosyl-4-methylsulfanyl-2-oxobutanoate + (7R,8S)-7,8-diammoniononanoate [RHEA:16861]

Sub-pathway: biotin from 7,8-diaminononanoate
Step 1 of 2: dethiobiotin synthase (EC 6.3.3.3). Genes: bioD (FH971_12170, A0A4Y5YGA9)
  (7R,8S)-7,8-diammoniononanoate + CO2 + ATP = (4R,5S)-dethiobiotin + ADP + phosphate + 3 H(+) [RHEA:15805]
Step 2 of 2: biotin synthase (EC 2.8.1.6). Genes: bioB (FH971_12185, A0A4Y5YFU3)
  (4R,5S)-dethiobiotin + (sulfur carrier)-SH + 2 reduced [2Fe-2S]-[ferredoxin] + 2 S-adenosyl-L-methionine = (sulfur carrier)-H + biotin + 2 5'-deoxyadenosine + 2 L-methionine + 2 oxidized [2Fe-2S]-[ferredoxin] [RHEA:22060]

Not placed at a step:
Member: pimeloyl-[acyl-carrier protein] methyl ester esterase (EC 3.1.1.85). Genes: bioH (FH971_01125, A0A4Y5YB05)
  6-carboxyhexanoyl-[ACP] methyl ester + H2O = 6-carboxyhexanoyl-[ACP] + methanol + H(+) [RHEA:42700]
